Glycine biosynthesis in Thiorhodovibrio frisius

Class: Amino-acid biosynthesis. Proteins placed by automatic annotation (unreviewed entries).

Sub-pathway: glycine from L-serine
Step 1 of 1: glycine hydroxymethyltransferase (EC 2.1.2.1). Genes: glyA (Thi970DRAFT_04939, H8Z8L4)
  (6R)-5,10-methylene-5,6,7,8-tetrahydrofolate + glycine + H2O = (6S)-5,6,7,8-tetrahydrofolate + L-serine [RHEA:15481]
